MapMan bin: Coenzyme metabolism > tetrapyrrol biosynthesis > heme biosynthesis and modification > phytochromobilin synthase
Species: Arabidopsis thaliana
Database: MapMan bin assignment (PLAZA 5.0)
Identifier: 7.12.5.3
Parent bin: Coenzyme metabolism > tetrapyrrol biosynthesis > heme biosynthesis and modification

Genes assigned to this bin (1):
- HY2 (phytochromobilin:ferredoxin oxidoreductase, chloroplast / phytochromobilin synthase (HY2))
